Organism: Homo sapiens
Evidence: text mining, prediction, high-throughput screens or automatic expansion of pathway diagrams; not curated as such by hand

Text-mined or predicted regulation:
1. Transcription factors without a cited paper, each regulates transcription of [this gene product]: CEBPA, ESR1, MITF [PAZAR, DoRothEA confidence D]; HNF4A [JASPAR, PAZAR, DoRothEA confidence C]

Target: TTC38
Identifier: Q5R3I4
Protein name: Tetratricopeptide repeat protein 38